# Vancomycin resistance - Providencia alcalifaciens
KEGG pathway pala01502
Organism: Providencia alcalifaciens (Prokaryotes > Bacteria > Enterobacteria > Providencia)
Derived from the reference map by orthology, which does not show that the pathway is active here.
Class: Human Diseases > Drug resistance: antimicrobial

Vancomycin (VCM) is a glycopeptide antibiotic agent that inhibits the synthesis of peptidolgycan in the production of bacterial cell walls. It is active in most Gram-positive bacteria and acts by binding to the D-Ala-D-Ala C-terminus of pentapeptide, thus blocking the addition of subunits to the peptidoglycan backbone. The resistance to VCM was first described among enterococci in the late 1980s in Europe. Subsequently, vancomycin-resistant enteococci (VRE) have been observed in many countries. The genes encoding resistance are carried on plasmids that can tranfer themselves from cell to cell and on tranponsons that can jump from plamids to the chromosome. Up to now, at least six resistance operon types are characterized, namely VanA, VanB, VanC, VanD, VanE and VanG. The VanA and VanB operons are detected on plasmids or in the chromosome, whereas the rest are found in the chromosome. In addition, Streptomyces, which is non-pathogenic, non-glycopeptide-producing actinomycete, also shows high-level resistance to VCM. In Streptomyces, novel genes (vanK and vanJ) are characterized with no counterparts found in the resistance clusters of pathogenic bacteria. The expression of vancomycin resistance pathway is induced by the VanS-VanR two component system, and D-Ala-D-Lac or D-Ala-D-Ser dipsipeptides are formed in place of D-Ala-D-Ala dipeptide. Thus, VCM cannot bind to pentadepsipeptide[D-Lac] or pentadepsipeptide[D-Ser]. The D-Ala-D-Lac variation shows high levels of resistance to VCM, especially in VanA type, wheras the D-Ala-D-Ser variation shows low levels of resistance. The modified pepidoglycan can interact with cross-linking enzymes (PBPs), thus cell wall is successfully formed.

Genes
ddl (CO695_09990): D-alanine--D-alanine ligase [K01921; EC 6.3.2.4]
CO695_14740: D-alanine--D-alanine ligase [K01921; EC 6.3.2.4]
alr (CO695_02175): alanine racemase [K01775; EC 5.1.1.1]
alr (CO695_14045): alanine racemase [K01775; EC 5.1.1.1]
CO695_09960: UDP-N-acetylmuramoyl-tripeptide--D-alanyl-D-alanine ligase [K01929; EC 6.3.2.10]
CO695_09965: phospho-N-acetylmuramoyl-pentapeptide-transferase [K01000; EC 2.7.8.13]
murG (CO695_09980): undecaprenyldiphospho-muramoylpentapeptide beta-N-acetylglucosaminyltransferase [K02563; EC 2.4.1.227]
CO695_16425: vancomycin resistance protein [K18346]
